Selenocysteinyl-tRNA(Sec) biosynthesis in Terrisporobacter othiniensis

Class: Aminoacyl-tRNA biosynthesis. Proteins placed by automatic annotation (unreviewed entries).

Sub-pathway: L-seryl-tRNA(Sec) from L-serine and tRNA(Sec)
Step 1 of 1: serine--tRNA ligase (EC 6.1.1.11). Genes: serS (QX51_05405, A0A0B3VYU2)
  tRNA(Sec) + L-serine + ATP = L-seryl-tRNA(Sec) + AMP + diphosphate + H(+) [RHEA:42580]
  tRNA(Ser) + L-serine + ATP = L-seryl-tRNA(Ser) + AMP + diphosphate + H(+) [RHEA:12292]
